L-isoleucine biosynthesis in Candidatus Methylospira mobilis

Class: Amino-acid biosynthesis. Proteins placed by automatic annotation (unreviewed entries).

Sub-pathway: 2-oxobutanoate from L-threonine
Step 1 of 1: threonine ammonia-lyase (EC 4.3.1.19). Genes: ilvA (F6R98_03190, A0A5Q0BCV8)
  L-threonine = 2-oxobutanoate + NH4(+) [RHEA:22108]

Sub-pathway: L-isoleucine from 2-oxobutanoate
Step 1 of 4: acetolactate synthase (EC 2.2.1.6). Genes: F6R98_15785 (A0A5Q0BJD1), ilvN (F6R98_15780, A0A5Q0BK41)
  2 pyruvate + H(+) = (2S)-2-acetolactate + CO2 [RHEA:25249]
Step 2 of 4: ketol-acid reductoisomerase (NADP(+)) (EC 1.1.1.86); ketol-acid reductoisomerase [NAD(P)(+)] (EC 1.1.1.383). Genes: ilvC (F6R98_15775, A0A5Q0BP94)
  (2R)-2,3-dihydroxy-3-methylbutanoate + NADP(+) = (2S)-2-acetolactate + NADPH + H(+) [RHEA:22068]
  (2R,3R)-2,3-dihydroxy-3-methylpentanoate + NADP(+) = (S)-2-ethyl-2-hydroxy-3-oxobutanoate + NADPH + H(+) [RHEA:13493]
Step 3 of 4: dihydroxy-acid dehydratase (EC 4.2.1.9). Genes: ilvD (F6R98_13030, A0A5Q0BNV1)
  (2R)-2,3-dihydroxy-3-methylbutanoate = 3-methyl-2-oxobutanoate + H2O [RHEA:24809]
  (2R,3R)-2,3-dihydroxy-3-methylpentanoate = (S)-3-methyl-2-oxopentanoate + H2O [RHEA:27694]
Step 4 of 4: branched-chain-amino-acid transaminase (EC 2.6.1.42). Genes: ilvE (F6R98_14225, A0A5Q0BN52)
  L-valine + 2-oxoglutarate = 3-methyl-2-oxobutanoate + L-glutamate [RHEA:24813]
  L-leucine + 2-oxoglutarate = 4-methyl-2-oxopentanoate + L-glutamate [RHEA:18321]
  L-isoleucine + 2-oxoglutarate = (S)-3-methyl-2-oxopentanoate + L-glutamate [RHEA:24801]
